Organism: Rhizosphaericola mali. Proteins placed by automatic annotation (unreviewed entries).

Sub-pathway: glycine from L-serine
Step 1 of 1: glycine hydroxymethyltransferase (EC 2.1.2.1). Genes: glyA (E0W69_019980, A0A5P2G698)
  (6R)-5,10-methylene-5,6,7,8-tetrahydrofolate + glycine + H2O = (6S)-5,6,7,8-tetrahydrofolate + L-serine [RHEA:15481]

Pathway: glycine biosynthesis (amino-acid biosynthesis) in Rhizosphaericola mali.
